Chromatin organisation > post-translational histone modification > histone deacetylation > HD1 histone deacetylase family > class-I histone deacetylase activities > SNL-HDA19 histone deacetylase complex > key scaffold component SNL
Panicum hallii, MapMan bin assignment (PLAZA 5.0)

Identifier: 12.3.2.1.1.2.2
Parent bin: Chromatin organisation > post-translational histone modification > histone deacetylation > HD1 histone deacetylase family > class-I histone deacetylase activities > SNL-HDA19 histone deacetylase complex

Genes assigned to this bin (2):
- Pahal.3G150100
- Pahal.5G444600
